Methionine biosynthesis in Laceyella sacchari FBKL4.010

Genome GCA_002893785.1 (Bacilli); 6 of 10 orthologous groups present.

- ThrA, Homoserine dehydrogenase (COG0460; EC 1.1.1.3): C1X05_04175 (AUS08099.1, 433 aa), C1X05_13395 (AUS09725.1, 438 aa)
  (1) L-homoserine + NAD(+) = L-aspartate 4-semialdehyde + NADH + H(+). (2) L-homoserine + NADP(+) = L-aspartate 4-semialdehyde + NADPH + H(+)
- MetA, Homoserine O-succinyltransferase (COG1897; EC 2.3.1.46): C1X05_05690 (AUS08371.1, 305 aa)
  L-homoserine + succinyl-CoA = O-succinyl-L-homoserine + CoA
- MetC, Cystathionine gamma-synthase (COG0626; EC 2.5.1.48): C1X05_03180 (AUS07926.1, 377 aa), C1X05_09075 (AUS08980.1, 398 aa), C1X05_12220 (AUS09506.1, 386 aa), C1X05_12225 (AUS09507.1, 377 aa)
  O-succinyl-L-homoserine + L-cysteine = L,L-cystathionine + succinate + H(+)
- MetH1, Methionine synthase I (cobalamin-dependent), methyltransferase domain (COG0646; EC 2.1.1.13): C1X05_14345 (AUS09885.1, 618 aa), C1X05_14350 (AUS09886.1, 1147 aa)
  (6S)-5-methyl-5,6,7,8-tetrahydrofolate + L-homocysteine = (6S)-5,6,7,8-tetrahydrofolate + L-methionine
- MetH2, Methionine synthase I, cobalamin-binding domain (COG1410; EC 2.1.1.13): C1X05_14350 (AUS09886.1, 1147 aa)
  (6S)-5-methyl-5,6,7,8-tetrahydrofolate + L-homocysteine = (6S)-5,6,7,8-tetrahydrofolate + L-methionine
- MetK, S-adenosylmethionine synthetase (COG0192; EC 2.5.1.6): C1X05_15920 (AUS10172.1, 401 aa)
  L-methionine + ATP + H2O = S-adenosyl-L-methionine + phosphate + diphosphate
Not found in this genome: MET2 (COG2021), MET17 (COG2873), MetE (COG0620), MetK2 (COG1812)
